EMBL GEMs Actinomadura rifamycini DSM 43936: Purine and Pyrimidine Biosynthesis
Organism: Actinomadura rifamycini DSM 43936
22 reactions and 28 genes.
The model file names no subsystems; reactions are grouped by the subsystem or pathway that their identifiers have in BiGG, VMH, KEGG or MetaCyc, so a group may be only a fragment of its pathway.

reaction | equation | compartment | EC | gene rule | PMID
ADSS: Adenylosuccinate synthase | L-Aspartate + GTP + IMP → N6-(1,2-Dicarboxyethyl)-AMP + GDP + 2 H+ + Phosphate | cytosol | 6.3.4.4 | WP_026405106.1 or WP_084551223.1 | -
ADSL1r: Adenylsuccinate lyase | N6-(1,2-Dicarboxyethyl)-AMP ⇌ AMP + Fumarate | cytosol | 4.3.2.2 | WP_026405095.1 | -
ADSL2r: Adenylosuccinate lyase | (S)-2-[5-Amino-1-(5-phospho-D-ribosyl)imidazole-4-carboxamido]succinate ⇌ 5-Amino-1-(5-Phospho-D-ribosyl)imidazole-4-carboxamide + Fumarate | cytosol | 4.3.2.2 | WP_026405095.1 | -
AICART: Phosphoribosylaminoimidazolecarboxamide formyltransferase | 10-Formyltetrahydrofolate + 5-Amino-1-(5-Phospho-D-ribosyl)imidazole-4-carboxamide ⇌ 5-Formamido-1-(5-phospho-D-ribosyl)imidazole-4-carboxamide + 5,6,7,8-Tetrahydrofolate | cytosol | 2.1.2.3 | WP_051300685.1 | -
IMPC: IMP cyclohydrolase | H2O + IMP ⇌ 5-Formamido-1-(5-phospho-D-ribosyl)imidazole-4-carboxamide | cytosol | 3.5.4.10 | WP_051300685.1 | -
GARFT: Phosphoribosylglycinamide formyltransferase | 10-Formyltetrahydrofolate + N1-(5-Phospho-D-ribosyl)glycinamide ⇌ N2-Formyl-N1-(5-phospho-D-ribosyl)glycinamide + H+ + 5,6,7,8-Tetrahydrofolate | cytosol | 2.1.2.2 | WP_034517950.1 | -
PRFGS: Phosphoribosylformylglycinamidine synthase | ATP + N2-Formyl-N1-(5-phospho-D-ribosyl)glycinamide + L-Glutamine + H2O → ADP + 2-(Formamido)-N1-(5-phospho-D-ribosyl)acetamidine + L-Glutamate + H+ + Phosphate | cytosol | 6.3.5.3 | WP_026405883.1 or (WP_026402745.1 and WP_026402746.1) | -
PRAIS: Phosphoribosylaminoimidazole synthase | ATP + 2-(Formamido)-N1-(5-phospho-D-ribosyl)acetamidine → ADP + 5-amino-1-(5-phospho-D-ribosyl)imidazole + 2 H+ + Phosphate | cytosol | 6.3.3.1 | WP_026402737.1 | -
AIRC2: Phosphoribosylaminoimidazole carboxylase | 5-amino-1-(5-phospho-D-ribosyl)imidazole + ATP + Bicarbonate → 5-phosphoribosyl-5-carboxyaminoimidazole + ADP + H+ + Phosphate | cytosol | 6.3.4.18 | WP_026401404.1 | -
AIRC3: Phosphoribosylaminoimidazole carboxylase (mutase rxn) | 5-amino-1-(5-phospho-D-ribosyl)imidazole-4-carboxylate ⇌ 5-phosphoribosyl-5-carboxyaminoimidazole | cytosol | 5.4.99.18 | WP_026401404.1 | -
ASPCT: Aspartate carbamoyltransferase | L-Aspartate + Carbamoyl phosphate → N-Carbamoyl-L-aspartate + H+ + Phosphate | cytosol | 2.1.3.2 | WP_026405765.1 | -
DHORTS: Dihydroorotase | (S)-Dihydroorotate + H2O ⇌ N-Carbamoyl-L-aspartate + H+ | cytosol | 3.5.2.3 | WP_034518181.1 or WP_034521604.1 | -
CTPS2: CTP synthase (glutamine) | ATP + L-Glutamine + H2O + UTP → ADP + CTP + L-Glutamate + 2 H+ + Phosphate | cytosol | 6.3.4.2 | WP_034521394.1 | -
DHORD2: Dihydoorotic acid dehydrogenase (quinone8) | (S)-Dihydroorotate + Ubiquinone-8 → Orotate + Ubiquinol-8 | cytosol | - | WP_026402729.1 | -
ORPT: Orotate phosphoribosyltransferase | Orotidine 5'-phosphate + Diphosphate ⇌ Orotate + 5-Phospho-alpha-D-ribose 1-diphosphate | cytosol | 2.4.2.10 | WP_026402810.1 | -
GLUPRT: Glutamine phosphoribosyldiphosphate amidotransferase | L-Glutamine + H2O + 5-Phospho-alpha-D-ribose 1-diphosphate → L-Glutamate + Diphosphate + 5-Phospho-beta-D-ribosylamine | cytosol | 2.4.2.14 | WP_026405856.1 or WP_051300753.1 | -
PRAGSr: Phosphoribosylglycinamide synthase | ATP + Glycine + 5-Phospho-beta-D-ribosylamine ⇌ ADP + N1-(5-Phospho-D-ribosyl)glycinamide + H+ + Phosphate | cytosol | 6.3.4.13 | WP_026405096.1 | -
DHORD5: Dihydroorotic acid (menaquinone-8) | (S)-Dihydroorotate + Menaquinone 8 → Menaquinol 8 + Orotate | cytosol | - | WP_026402729.1 | -
IMPD: IMP dehydrogenase | H2O + IMP + NAD+ → H+ + NADH + Xanthosine 5'-phosphate | cytosol | 1.1.1.205 | WP_026400713.1 or WP_026402363.1 or WP_026402976.1 or WP_026406013.1 or (WP_026402975.1 and WP_026402976.1 and WP_026406272.1) | -
GMPS2: GMP synthase | ATP + L-Glutamine + H2O + Xanthosine 5'-phosphate → AMP + L-Glutamate + GMP + 2 H+ + Diphosphate | cytosol | 6.3.5.2 | WP_026402982.1 | -
OMPDC: Orotidine-5'-phosphate decarboxylase | H+ + Orotidine 5'-phosphate → CO2 + UMP | cytosol | 4.1.1.23 | WP_026405769.1 | -
PRASCSi: Phosphoribosylaminoimidazolesuccinocarboxamide synthase | 5-amino-1-(5-phospho-D-ribosyl)imidazole-4-carboxylate + L-Aspartate + ATP → (S)-2-[5-Amino-1-(5-phospho-D-ribosyl)imidazole-4-carboxamido]succinate + ADP + H+ + Phosphate | cytosol | 6.3.2.6 | WP_026403175.1 | -